# Amino acid metabolism > biosynthesis > aspartate family > aspartate-derived amino acids > isoleucine > dihydroxy-acid dehydratase

Organism: Glycine max
Source: MapMan bin assignment (PLAZA 5.0)

Genes assigned to this bin (1):
- LOC100806689 (putative dihydroxy-acid dehydratase, mitochondrial-like)

Identifier: 4.1.2.2.8.5
Parent bin: Amino acid metabolism > biosynthesis > aspartate family > aspartate-derived amino acids > isoleucine
